One subsystem of EMBL GEMs Massilia niastensis DSM 21313, a genome-scale metabolic model of Massilia niastensis DSM 21313: 24 reactions and 3 genes.
The model file names no subsystems; reactions are grouped by the subsystem or pathway that their identifiers have in BiGG, VMH, KEGG or MetaCyc, so a group may be only a fragment of its pathway.

- (R)-3-Hydroxydecanoyl-[acyl-carrier protein] + CoA <-> Acyl carrier protein + (R)-Hydroxydecanoyl-CoA in the cytosol. 3 Hydroxyacyl ACPCoA Transacylase, no gene assigned.
- (R)-3-Hydroxydodecanoyl-[acyl-carrier protein] + CoA <-> Acyl carrier protein + (R)-3-Hydroxydodecanoyl-CoA in the cytosol. 3 Hydroxyacyl ACPCoA Transacylase, no gene assigned.
- (R)-3-Hydroxytetradecanoyl-[acyl-carrier protein] + CoA <-> Acyl carrier protein + (R)-3-hydroxytetradecanoyl-coa in the cytosol. 3 Hydroxyacyl ACPCoA Transacylase, no gene assigned.
- (R)-3-Hydroxyhexanoyl-[acyl-carrier protein] + CoA <-> Acyl carrier protein + (R)-Hydroxyhexanoyl-CoA in the cytosol. 3 Hydroxyacyl ACPCoA Transacylase, no gene assigned.
- (R)-3-Hydroxyoctanoyl-[acyl-carrier protein] + CoA <-> Acyl carrier protein + (R)-Hydroxyoctanoyl-CoA in the cytosol. 3 Hydroxyacyl ACPCoA Transacylase, no gene assigned.
- (R)-Hydroxyoctanoyl-CoA + Medium-chain length Polyhydroxyalkanoate growing. -> CoA + C8:0-Medium-chain length Polyhydroxyalkanoate. in the cytosol. PHAPC80, encoded by WP_020652157.1.
- CoA + C8:0-Medium-chain length Polyhydroxyalkanoate. -> (R)-Hydroxyoctanoyl-CoA + Medium-chain length Polyhydroxyalkanoate growing. in the cytosol. DPHAPC80, encoded by WP_020654871.1.
- 3-Oxooctanoyl-CoA + H+ + NADPH <-> NADP+ + (R)-Hydroxyoctanoyl-CoA in the cytosol. 3R  3 Hydroxyacyl CoANADP oxidoreductase (EC 1.1.1.36), encoded by WP_020653256.1.
- (R)-Hydroxydecanoyl-CoA + Medium-chain length Polyhydroxyalkanoate growing. -> CoA + C10:0-Medium-chain length Polyhydroxyalkanoate. in the cytosol. PHAPC100, encoded by WP_020652157.1.
- CoA + C10:0-Medium-chain length Polyhydroxyalkanoate. -> (R)-Hydroxydecanoyl-CoA + Medium-chain length Polyhydroxyalkanoate growing. in the cytosol. DPHAPC100, encoded by WP_020654871.1.
- 3-Oxodecanoyl-CoA + H+ + NADPH <-> NADP+ + (R)-Hydroxydecanoyl-CoA in the cytosol. 3R  3 Hydroxyacyl CoANADP oxidoreductase (EC 1.1.1.36), encoded by WP_020653256.1.
- (R)-3-Hydroxydodecanoyl-CoA + Medium-chain length Polyhydroxyalkanoate growing. -> CoA + C12:0-Medium-chain length Polyhydroxyalkanoate. in the cytosol. PHAPC120, encoded by WP_020652157.1.
- CoA + C12:0-Medium-chain length Polyhydroxyalkanoate. -> (R)-3-Hydroxydodecanoyl-CoA + Medium-chain length Polyhydroxyalkanoate growing. in the cytosol. DPHAPC120, encoded by WP_020654871.1.
- 3-Oxododecanoyl-CoA + H+ + NADPH <-> NADP+ + (R)-3-Hydroxydodecanoyl-CoA in the cytosol. R  Hydroxyacyl CoANADP oxidoreductase, encoded by WP_020653256.1.
- (R)-Hydroxydodecanoyl-5-en-CoA + Medium-chain length Polyhydroxyalkanoate growing. -> CoA + C12:1-Medium-chain length Polyhydroxyalkanoate. in the cytosol. PHAPC121, encoded by WP_020652157.1.
- CoA + C12:1-Medium-chain length Polyhydroxyalkanoate. -> (R)-Hydroxydodecanoyl-5-en-CoA + Medium-chain length Polyhydroxyalkanoate growing. in the cytosol. DPHAPC121, encoded by WP_020654871.1.
- (R)-3-hydroxytetradecanoyl-coa + Medium-chain length Polyhydroxyalkanoate growing. -> CoA + C14:0-Medium-chain length Polyhydroxyalkanoate. in the cytosol. PHAPC140, encoded by WP_020652157.1.
- CoA + C14:0-Medium-chain length Polyhydroxyalkanoate. -> (R)-3-hydroxytetradecanoyl-coa + Medium-chain length Polyhydroxyalkanoate growing. in the cytosol. DPHAPC140, encoded by WP_020654871.1.
- 3-Oxotetradecanoyl-CoA + H+ + NADPH <-> NADP+ + (R)-3-hydroxytetradecanoyl-coa in the cytosol. 3R  3 Hydroxyacyl CoANADP oxidoreductase (EC 1.1.1.36), encoded by WP_020653256.1.
- (R)-3-hydroxy-cis-myristol-7-eoyl-CoA + Medium-chain length Polyhydroxyalkanoate growing. -> CoA + C14:1-Medium-chain length Polyhydroxyalkanoate. in the cytosol. PHAPC141, encoded by WP_020652157.1.
- CoA + C14:1-Medium-chain length Polyhydroxyalkanoate. -> (R)-3-hydroxy-cis-myristol-7-eoyl-CoA + Medium-chain length Polyhydroxyalkanoate growing. in the cytosol. DPHAPC141, encoded by WP_020654871.1.
- (R)-Hydroxyhexanoyl-CoA + Medium-chain length Polyhydroxyalkanoate growing. -> CoA + C6:0-Medium-chain length Polyhydroxyalkanoate in the cytosol. PHAPC60, encoded by WP_020652157.1.
- CoA + C6:0-Medium-chain length Polyhydroxyalkanoate -> (R)-Hydroxyhexanoyl-CoA + Medium-chain length Polyhydroxyalkanoate growing. in the cytosol. DPHAPC60, encoded by WP_020654871.1.
- 3-Oxohexanoyl-CoA + H+ + NADPH <-> NADP+ + (R)-Hydroxyhexanoyl-CoA in the cytosol. 3R  3 Hydroxyacyl CoANADP oxidoreductase (EC 1.1.1.36), encoded by WP_020653256.1.

Genes: WP_020654871.1, WP_020652157.1, WP_020653256.1

Subsystem: PHAs Metabolism